Organism: Rattus norvegicus (translated from human by orthology)
Evidence: text mining, prediction, high-throughput screens or automatic expansion of pathway diagrams; not curated as such by hand

Text-mined or predicted regulation:
Transcription factors without a cited paper, each regulates transcription of [this gene product]: E2f4, Egr1, Ets1, Fos, Foxa1, Gata2, Gata3, Hnf4a, Mitf, Tfap2c, Zfp263 [PAZAR, DoRothEA confidence D]; Esr2, Hes1, Tcf7 [ReMap, DoRothEA confidence D]; Sp4 [ARACNe-GTEx, ReMap, DoRothEA confidence C]

Target: Syde2
Identifier: F1LVD8